Organism: Domibacillus epiphyticus. Proteins placed by automatic annotation (unreviewed entries).

Sub-pathway: cob(II)yrinate a,c-diamide from sirohydrochlorin (anaerobic route)
Step 6 of 10: cobalt-precorrin-5B (C(1))-methyltransferase (EC 2.1.1.195). Genes: cbiD (BTO28_10615, A0A1V2A6W6)
  Co-precorrin-5B + S-adenosyl-L-methionine = Co-precorrin-6A + S-adenosyl-L-homocysteine [RHEA:26285]
Step 10 of 10: cobyrinate a,c-diamide synthase (glutamine-hydrolyzing) (EC 6.3.5.11). Genes: cbiA (BTO28_10590, A0A1V2A733)
  cob(II)yrinate + 2 L-glutamine + 2 ATP + 2 H2O = cob(II)yrinate a,c diamide + 2 L-glutamate + 2 ADP + 2 phosphate + 2 H(+) [RHEA:26289]

Sub-pathway: adenosylcobalamin from cob(II)yrinate a,c-diamide
Step 2 of 7: corrinoid adenosyltransferase (EC 2.5.1.17). Genes: BTO28_03825 (A0A1V2AAW2)
  2 cob(II)alamin + reduced [electron-transfer flavoprotein] + 2 ATP = 2 adenosylcob(III)alamin + 2 triphosphate + oxidized [electron-transfer flavoprotein] + 3 H(+) [RHEA:28671]
  2 cob(II)yrinate a,c diamide + reduced [electron-transfer flavoprotein] + 2 ATP = 2 adenosylcob(III)yrinate a,c-diamide + 2 triphosphate + oxidized [electron-transfer flavoprotein] + 3 H(+) [RHEA:11528]
Step 5 of 7: adenosylcobinamide-phosphate guanylyltransferase (EC 2.7.7.62); adenosylcobinamide kinase (EC 2.7.1.156). Genes: BTO28_03800 (A0A1V2AAQ5)
  adenosylcob(III)inamide phosphate + GTP + H(+) = adenosylcob(III)inamide-GDP + diphosphate [RHEA:22712]
  adenosylcob(III)inamide + GTP = adenosylcob(III)inamide phosphate + GDP + H(+) [RHEA:15765]
  adenosylcob(III)inamide + ATP = adenosylcob(III)inamide phosphate + ADP + H(+) [RHEA:15769]
Step 7 of 7: adenosylcobinamide-GDP ribazoletransferase (EC 2.7.8.26). Genes: cobS (BTO28_03810, A0A1V2AAS0)
  alpha-ribazole 5'-phosphate + adenosylcob(III)inamide-GDP = adenosylcob(III)alamin 5'-phosphate + GMP + H(+) [RHEA:23560]
  alpha-ribazole + adenosylcob(III)inamide-GDP = adenosylcob(III)alamin + GMP + H(+) [RHEA:16049]

Not placed at a step:
Member: threonine-phosphate decarboxylase (EC 4.1.1.81). Genes: BTO28_03795 (A0A1V2AAR2)
  O-phospho-L-threonine + H(+) = (R)-1-aminopropan-2-yl phosphate + CO2 [RHEA:11492]
Other members. Genes: BTO28_10605 (A0A1V2A6W4), cbiM (BTO28_10585, A0A1V2A6W8), cbiN (BTO28_10580, A0A1V2A6X3), BTO28_10635 (A0A1V2A6Y0), BTO28_10620 (A0A1V2A6Z9), BTO28_10625 (A0A1V2A727), BTO28_10600 (A0A1V2A7A2), BTO28_10610 (A0A1V2A7E1), BTO28_03820 (A0A1V2AAR6), cobQ (BTO28_03805, A0A1V2AAU8), cobD (BTO28_03790, A0A1V2ABB4)

Pathway: adenosylcobalamin biosynthesis (cofactor biosynthesis) in Domibacillus epiphyticus.
